Regulon: Kaladp0101s0229 targets (part 2 of 2)
Species: Kalanchoe laxiflora
Database: PlantRegMap
Method: promoter scan with the factor's binding motif, no further support

Genes with the motif in their promoter, continued:
Kaladp0055s0245, Kaladp0055s0256, Kaladp0055s0270, Kaladp0055s0282, Kaladp0055s0291, Kaladp0055s0292, Kaladp0055s0295, Kaladp0055s0304, Kaladp0055s0321, Kaladp0055s0325, Kaladp0055s0366, Kaladp0055s0369, Kaladp0055s0372, Kaladp0055s0377, Kaladp0055s0380, Kaladp0055s0385, Kaladp0055s0411, Kaladp0055s0421, Kaladp0055s0423, Kaladp0055s0438, Kaladp0055s0439, Kaladp0055s0444, Kaladp0055s0462, Kaladp0055s0466, Kaladp0055s0495,
Kaladp0055s0501, Kaladp0056s0038, Kaladp0056s0048, Kaladp0056s0049, Kaladp0056s0051, Kaladp0057s0010, Kaladp0057s0017, Kaladp0057s0027, Kaladp0057s0030, Kaladp0057s0084, Kaladp0057s0086, Kaladp0057s0107, Kaladp0057s0135, Kaladp0057s0142, Kaladp0057s0149, Kaladp0057s0150, Kaladp0058s0014, Kaladp0058s0017, Kaladp0058s0038, Kaladp0058s0044, Kaladp0058s0046, Kaladp0058s0056, Kaladp0058s0062, Kaladp0058s0076, Kaladp0058s0077,
Kaladp0058s0080, Kaladp0058s0088, Kaladp0058s0089, Kaladp0058s0092, Kaladp0058s0094, Kaladp0058s0107, Kaladp0058s0109, Kaladp0058s0114, Kaladp0058s0118, Kaladp0058s0133, Kaladp0058s0134, Kaladp0058s0140, Kaladp0058s0143, Kaladp0058s0144, Kaladp0058s0151, Kaladp0058s0167, Kaladp0058s0181, Kaladp0058s0185, Kaladp0058s0200, Kaladp0058s0212, Kaladp0058s0233, Kaladp0058s0234, Kaladp0058s0259, Kaladp0058s0268, Kaladp0058s0289,
Kaladp0058s0291, Kaladp0058s0294, Kaladp0058s0299, Kaladp0058s0304, Kaladp0058s0318, Kaladp0058s0320, Kaladp0058s0321, Kaladp0058s0322, Kaladp0058s0327, Kaladp0058s0332, Kaladp0058s0365, Kaladp0058s0373, Kaladp0058s0394, Kaladp0058s0395, Kaladp0058s0415, Kaladp0058s0418, Kaladp0058s0443, Kaladp0058s0457, Kaladp0058s0475, Kaladp0058s0501, Kaladp0058s0504, Kaladp0058s0524, Kaladp0058s0534, Kaladp0058s0572, Kaladp0058s0575,
Kaladp0058s0607, Kaladp0058s0621, Kaladp0058s0657, Kaladp0058s0658, Kaladp0059s0013, Kaladp0059s0015, Kaladp0059s0055, Kaladp0059s0071, Kaladp0059s0072, Kaladp0059s0073, Kaladp0059s0079, Kaladp0059s0083, Kaladp0059s0098, Kaladp0059s0110, Kaladp0059s0112, Kaladp0059s0115, Kaladp0059s0133, Kaladp0059s0150, Kaladp0059s0186, Kaladp0059s0222, Kaladp0059s0259, Kaladp0059s0268, Kaladp0059s0274, Kaladp0059s0307, Kaladp0059s0312,
Kaladp0059s0327, Kaladp0059s0331, Kaladp0059s0340, Kaladp0060s0064, Kaladp0060s0092, Kaladp0060s0142, Kaladp0060s0167, Kaladp0060s0168, Kaladp0060s0172, Kaladp0060s0174, Kaladp0060s0178, Kaladp0060s0181, Kaladp0060s0183, Kaladp0060s0184, Kaladp0060s0200, Kaladp0060s0203, Kaladp0060s0204, Kaladp0060s0216, Kaladp0060s0230, Kaladp0060s0249, Kaladp0060s0259, Kaladp0060s0269, Kaladp0060s0282, Kaladp0060s0286, Kaladp0060s0296,
Kaladp0060s0312, Kaladp0060s0313, Kaladp0060s0315, Kaladp0060s0316, Kaladp0060s0336, Kaladp0060s0343, Kaladp0060s0350, Kaladp0060s0351, Kaladp0060s0391, Kaladp0060s0409, Kaladp0060s0417, Kaladp0060s0421, Kaladp0060s0445, Kaladp0060s0457, Kaladp0060s0472, Kaladp0060s0492, Kaladp0061s0001, Kaladp0061s0006, Kaladp0061s0017, Kaladp0061s0040, Kaladp0061s0055, Kaladp0061s0074, Kaladp0061s0080, Kaladp0061s0101, Kaladp0061s0126,
Kaladp0061s0127, Kaladp0061s0145, Kaladp0061s0171, Kaladp0062s0021, Kaladp0062s0028, Kaladp0062s0034, Kaladp0062s0052, Kaladp0062s0105, Kaladp0062s0115, Kaladp0062s0151, Kaladp0062s0153, Kaladp0062s0162, Kaladp0062s0172, Kaladp0062s0175, Kaladp0062s0185, Kaladp0062s0187, Kaladp0062s0206, Kaladp0062s0221, Kaladp0062s0243, Kaladp0063s0018, Kaladp0063s0019, Kaladp0063s0048, Kaladp0064s0002, Kaladp0064s0020, Kaladp0064s0032,
Kaladp0064s0054, Kaladp0064s0085, Kaladp0064s0096, Kaladp0064s0134, Kaladp0064s0140, Kaladp0064s0141, Kaladp0064s0147, Kaladp0064s0154, Kaladp0065s0011, Kaladp0065s0020, Kaladp0065s0050, Kaladp0065s0056, Kaladp0066s0001, Kaladp0066s0008, Kaladp0066s0016, Kaladp0066s0032, Kaladp0066s0033, Kaladp0066s0070, Kaladp0066s0076, Kaladp0066s0088, Kaladp0066s0094, Kaladp0066s0099, Kaladp0066s0101, Kaladp0067s0016, Kaladp0067s0017,
Kaladp0067s0021, Kaladp0067s0030, Kaladp0067s0035, Kaladp0067s0041, Kaladp0067s0048, Kaladp0067s0084, Kaladp0067s0090, Kaladp0067s0092, Kaladp0067s0097, Kaladp0067s0101, Kaladp0067s0116, Kaladp0067s0154, Kaladp0067s0160, Kaladp0067s0183, Kaladp0067s0212, Kaladp0067s0296, Kaladp0068s0027, Kaladp0068s0042, Kaladp0068s0069, Kaladp0068s0070, Kaladp0068s0076, Kaladp0068s0088, Kaladp0068s0091, Kaladp0068s0092, Kaladp0068s0098,
Kaladp0068s0105, Kaladp0068s0109, Kaladp0068s0122, Kaladp0068s0125, Kaladp0068s0133, Kaladp0068s0141, Kaladp0068s0142, Kaladp0068s0143, Kaladp0068s0144, Kaladp0068s0149, Kaladp0068s0210, Kaladp0068s0215, Kaladp0068s0243, Kaladp0068s0244, Kaladp0068s0254, Kaladp0068s0262, Kaladp0068s0268, Kaladp0068s0271, Kaladp0068s0278, Kaladp0068s0286, Kaladp0068s0312, Kaladp0068s0315, Kaladp0068s0372, Kaladp0069s0026, Kaladp0069s0035,
Kaladp0069s0040, Kaladp0069s0044, Kaladp0069s0047, Kaladp0069s0067, Kaladp0069s0103, Kaladp0069s0109, Kaladp0069s0113, Kaladp0070s0028, Kaladp0070s0032, Kaladp0070s0039, Kaladp0070s0041, Kaladp0070s0047, Kaladp0070s0095, Kaladp0070s0098, Kaladp0070s0103, Kaladp0070s0110, Kaladp0070s0120, Kaladp0070s0147, Kaladp0070s0148, Kaladp0070s0150, Kaladp0070s0153, Kaladp0070s0188, Kaladp0071s0024, Kaladp0071s0029, Kaladp0071s0030,
Kaladp0071s0031, Kaladp0071s0036, Kaladp0071s0037, Kaladp0071s0051, Kaladp0071s0052, Kaladp0071s0054, Kaladp0071s0086, Kaladp0071s0115, Kaladp0071s0166, Kaladp0071s0169, Kaladp0071s0184, Kaladp0071s0218, Kaladp0071s0219, Kaladp0071s0232, Kaladp0071s0259, Kaladp0071s0269, Kaladp0071s0355, Kaladp0071s0359, Kaladp0071s0374, Kaladp0071s0376, Kaladp0071s0381, Kaladp0071s0383, Kaladp0071s0400, Kaladp0071s0412, Kaladp0071s0422,
Kaladp0071s0424, Kaladp0072s0006, Kaladp0072s0018, Kaladp0072s0061, Kaladp0072s0082, Kaladp0072s0102, Kaladp0073s0049, Kaladp0073s0088, Kaladp0073s0108, Kaladp0073s0122, Kaladp0074s0036, Kaladp0074s0055, Kaladp0074s0061, Kaladp0074s0065, Kaladp0075s0007, Kaladp0075s0021, Kaladp0075s0043, Kaladp0075s0048, Kaladp0075s0070, Kaladp0076s0007, Kaladp0076s0020, Kaladp0076s0029, Kaladp0076s0030, Kaladp0076s0032, Kaladp0076s0033,
Kaladp0076s0053, Kaladp0076s0062, Kaladp0076s0080, Kaladp0076s0083, Kaladp0076s0099, Kaladp0076s0121, Kaladp0076s0167, Kaladp0076s0180, Kaladp0076s0189, Kaladp0076s0196, Kaladp0076s0214, Kaladp0076s0223, Kaladp0076s0230, Kaladp0076s0236, Kaladp0076s0285, Kaladp0076s0287, Kaladp0076s0297, Kaladp0076s0339, Kaladp0076s0369, Kaladp0076s0379, Kaladp0076s0383, Kaladp0076s0392, Kaladp0076s0409, Kaladp0076s0417, Kaladp0076s0418,
Kaladp0078s0007, Kaladp0078s0033, Kaladp0078s0038, Kaladp0079s0003, Kaladp0079s0022, Kaladp0079s0023, Kaladp0079s0024, Kaladp0079s0028, Kaladp0079s0052, Kaladp0079s0096, Kaladp0079s0124, Kaladp0079s0150, Kaladp0079s0154, Kaladp0079s0156, Kaladp0079s0161, Kaladp0079s0171, Kaladp0079s0191, Kaladp0080s0007, Kaladp0080s0013, Kaladp0080s0014, Kaladp0080s0016, Kaladp0080s0045, Kaladp0080s0058, Kaladp0080s0062, Kaladp0080s0066,
Kaladp0080s0070, Kaladp0080s0076, Kaladp0080s0078, Kaladp0080s0111, Kaladp0080s0122, Kaladp0080s0156, Kaladp0080s0162, Kaladp0081s0008, Kaladp0081s0015, Kaladp0081s0039, Kaladp0081s0040, Kaladp0081s0042, Kaladp0081s0043, Kaladp0081s0049, Kaladp0081s0051, Kaladp0081s0102, Kaladp0081s0107, Kaladp0081s0136, Kaladp0081s0141, Kaladp0081s0155, Kaladp0081s0156, Kaladp0081s0172, Kaladp0081s0174, Kaladp0081s0189, Kaladp0081s0194,
Kaladp0081s0243, Kaladp0081s0250, Kaladp0081s0259, Kaladp0081s0267, Kaladp0081s0273, Kaladp0081s0278, Kaladp0081s0282, Kaladp0081s0283, Kaladp0081s0286, Kaladp0081s0293, Kaladp0081s0301, Kaladp0081s0304, Kaladp0081s0312, Kaladp0081s0323, Kaladp0081s0329, Kaladp0081s0331, Kaladp0081s0358, Kaladp0081s0367, Kaladp0081s0373, Kaladp0081s0380, Kaladp0081s0413, Kaladp0082s0034, Kaladp0082s0045, Kaladp0082s0081, Kaladp0082s0082,
Kaladp0082s0103, Kaladp0082s0110, Kaladp0082s0140, Kaladp0082s0151, Kaladp0082s0155, Kaladp0082s0171, Kaladp0082s0182, Kaladp0082s0192, Kaladp0083s0009, Kaladp0083s0021, Kaladp0083s0024, Kaladp0083s0039, Kaladp0083s0041, Kaladp0083s0076, Kaladp0084s0020, Kaladp0084s0035, Kaladp0084s0075, Kaladp0084s0094, Kaladp0084s0102, Kaladp0085s0049, Kaladp0085s0113, Kaladp0085s0125, Kaladp0085s0127, Kaladp0085s0129, Kaladp0086s0022,
Kaladp0086s0034, Kaladp0086s0035, Kaladp0086s0052, Kaladp0086s0056, Kaladp0087s0005, Kaladp0087s0038, Kaladp0087s0050, Kaladp0087s0058, Kaladp0087s0068, Kaladp0087s0106, Kaladp0087s0141, Kaladp0087s0150, Kaladp0087s0179, Kaladp0087s0203, Kaladp0088s0020, Kaladp0088s0037, Kaladp0088s0038, Kaladp0088s0058, Kaladp0088s0062, Kaladp0088s0083, Kaladp0088s0096, Kaladp0088s0102, Kaladp0088s0109, Kaladp0088s0110, Kaladp0088s0114,
Kaladp0088s0119, Kaladp0089s0004, Kaladp0089s0010, Kaladp0089s0018, Kaladp0089s0044, Kaladp0089s0045, Kaladp0089s0054, Kaladp0089s0063, Kaladp0089s0071, Kaladp0089s0124, Kaladp0089s0125, Kaladp0089s0131, Kaladp0090s0013, Kaladp0090s0036, Kaladp0090s0085, Kaladp0090s0087, Kaladp0091s0055, Kaladp0091s0061, Kaladp0091s0062, Kaladp0091s0076, Kaladp0091s0079, Kaladp0091s0095, Kaladp0091s0097, Kaladp0091s0114, Kaladp0091s0119,
Kaladp0091s0132, Kaladp0091s0151, Kaladp0091s0169, Kaladp0091s0171, Kaladp0091s0184, Kaladp0092s0011, Kaladp0092s0017, Kaladp0092s0025, Kaladp0092s0070, Kaladp0092s0076, Kaladp0092s0078, Kaladp0092s0079, Kaladp0092s0085, Kaladp0092s0089, Kaladp0092s0093, Kaladp0092s0094, Kaladp0092s0103, Kaladp0092s0117, Kaladp0092s0168, Kaladp0092s0169, Kaladp0092s0204, Kaladp0092s0205, Kaladp0092s0208, Kaladp0092s0211, Kaladp0092s0220,
Kaladp0092s0221, Kaladp0093s0013, Kaladp0093s0049, Kaladp0093s0060, Kaladp0093s0124, Kaladp0093s0163, Kaladp0093s0176, Kaladp0093s0186, Kaladp0094s0007, Kaladp0094s0064, Kaladp0094s0078, Kaladp0094s0082, Kaladp0094s0083, Kaladp0094s0099, Kaladp0094s0100, Kaladp0095s0018, Kaladp0095s0032, Kaladp0095s0092, Kaladp0095s0097, Kaladp0095s0098, Kaladp0095s0102, Kaladp0095s0122, Kaladp0095s0124, Kaladp0095s0136, Kaladp0095s0142,
Kaladp0095s0153, Kaladp0095s0163, Kaladp0095s0178, Kaladp0095s0182, Kaladp0095s0188, Kaladp0095s0195, Kaladp0095s0197, Kaladp0095s0208, Kaladp0095s0214, Kaladp0095s0225, Kaladp0095s0228, Kaladp0095s0231, Kaladp0095s0251, Kaladp0095s0256, Kaladp0095s0262, Kaladp0095s0265, Kaladp0095s0267, Kaladp0095s0293, Kaladp0095s0296, Kaladp0095s0325, Kaladp0095s0330, Kaladp0095s0337, Kaladp0095s0343, Kaladp0095s0360, Kaladp0095s0382,
Kaladp0095s0391, Kaladp0095s0401, Kaladp0095s0404, Kaladp0095s0405, Kaladp0095s0414, Kaladp0095s0415, Kaladp0095s0429, Kaladp0095s0456, Kaladp0095s0460, Kaladp0095s0466, Kaladp0095s0468, Kaladp0095s0470, Kaladp0095s0471, Kaladp0095s0527, Kaladp0095s0584, Kaladp0095s0595, Kaladp0095s0604, Kaladp0095s0614, Kaladp0095s0624, Kaladp0095s0637, Kaladp0095s0638, Kaladp0095s0654, Kaladp0095s0657, Kaladp0095s0661, Kaladp0095s0665,
Kaladp0095s0680, Kaladp0095s0694, Kaladp0095s0699, Kaladp0095s0701, Kaladp0095s0709, Kaladp0095s0724, Kaladp0095s0725, Kaladp0095s0734, Kaladp0095s0757, Kaladp0095s0775, Kaladp0095s0785, Kaladp0095s0811, Kaladp0095s0832, Kaladp0095s0857, Kaladp0096s0004, Kaladp0096s0008, Kaladp0096s0018, Kaladp0096s0019, Kaladp0096s0030, Kaladp0096s0051, Kaladp0096s0056, Kaladp0096s0057, Kaladp0096s0077, Kaladp0096s0079, Kaladp0096s0104,
Kaladp0096s0142, Kaladp0097s0002, Kaladp0098s0003, Kaladp0098s0013, Kaladp0098s0014, Kaladp0098s0047, Kaladp0098s0054, Kaladp0098s0078, Kaladp0098s0082, Kaladp0098s0083, Kaladp0098s0138, Kaladp0098s0151, Kaladp0098s0156, Kaladp0098s0165, Kaladp0098s0177, Kaladp0098s0188, Kaladp0098s0206, Kaladp0098s0221, Kaladp0098s0236, Kaladp0098s0241, Kaladp0099s0005, Kaladp0099s0074, Kaladp0100s0004, Kaladp0100s0010, Kaladp0100s0034,
Kaladp0100s0038, Kaladp0100s0045, Kaladp0100s0072, Kaladp0100s0077, Kaladp0100s0093, Kaladp0100s0094, Kaladp0101s0018, Kaladp0101s0027, Kaladp0101s0043, Kaladp0101s0046, Kaladp0101s0048, Kaladp0101s0061, Kaladp0101s0079, Kaladp0101s0092, Kaladp0101s0096, Kaladp0101s0134, Kaladp0101s0135, Kaladp0101s0137, Kaladp0101s0165, Kaladp0101s0193, Kaladp0101s0233, Kaladp0101s0234, Kaladp0101s0250, Kaladp0101s0252, Kaladp0101s0265,
Kaladp0101s0268, Kaladp0101s0272, Kaladp0101s0280, Kaladp0101s0284, Kaladp0101s0291, Kaladp0101s0295, Kaladp0101s0319, Kaladp0102s0027, Kaladp0102s0028, Kaladp0102s0031, Kaladp0102s0058, Kaladp0102s0104, Kaladp0102s0110, Kaladp0102s0130, Kaladp0102s0131, Kaladp0102s0150, Kaladp0102s0160, Kaladp0102s0163, Kaladp0103s0002, Kaladp0103s0009, Kaladp0103s0030, Kaladp0103s0037, Kaladp0110s0007, Kaladp0131s0019, Kaladp0131s0021,
Kaladp0131s0024, Kaladp0131s0037, Kaladp0148s0001, Kaladp0151s0002, Kaladp0152s0007, Kaladp0152s0008, Kaladp0152s0011, Kaladp0152s0016, Kaladp0167s0003, Kaladp0167s0005, Kaladp0168s0002, Kaladp0168s0007, Kaladp0168s0012, Kaladp0168s0013, Kaladp0168s0018, Kaladp0172s0024, Kaladp0172s0032, Kaladp0172s0034, Kaladp0178s0001, Kaladp0188s0001, Kaladp0192s0003, Kaladp0192s0041, Kaladp0201s0003, Kaladp0208s0015, Kaladp0232s0002,
Kaladp0250s0009, Kaladp0254s0010, Kaladp0255s0008, Kaladp0255s0009, Kaladp0262s0009, Kaladp0262s0031, Kaladp0262s0032, Kaladp0277s0001, Kaladp0277s0002, Kaladp0278s0006, Kaladp0281s0003, Kaladp0292s0013, Kaladp0297s0001, Kaladp0325s0002, Kaladp0332s0003, Kaladp0337s0003, Kaladp0337s0007, Kaladp0349s0001, Kaladp0351s0007, Kaladp0351s0025, Kaladp0370s0001, Kaladp0374s0002, Kaladp0395s0025, Kaladp0395s0027, Kaladp0403s0010,
Kaladp0417s0009, Kaladp0418s0021, Kaladp0418s0030, Kaladp0418s0031, Kaladp0422s0003, Kaladp0423s0006, Kaladp0424s0005, Kaladp0424s0012, Kaladp0427s0023, Kaladp0427s0036, Kaladp0440s0003, Kaladp0441s0002, Kaladp0442s0016, Kaladp0442s0023, Kaladp0442s0024, Kaladp0442s0028, Kaladp0442s0033, Kaladp0442s0042, Kaladp0442s0045, Kaladp0442s0046, Kaladp0445s0001, Kaladp0457s0008, Kaladp0469s0001, Kaladp0472s0002, Kaladp0472s0016,
Kaladp0472s0018, Kaladp0472s0025, Kaladp0477s0002, Kaladp0486s0001, Kaladp0486s0002, Kaladp0488s0022, Kaladp0489s0004, Kaladp0490s0003, Kaladp0490s0018, Kaladp0493s0006, Kaladp0496s0018, Kaladp0498s0003, Kaladp0507s0001, Kaladp0515s0033, Kaladp0515s0049, Kaladp0515s0058, Kaladp0515s0079, Kaladp0515s0096, Kaladp0515s0110, Kaladp0515s0118, Kaladp0515s0145, Kaladp0515s0158, Kaladp0515s0181, Kaladp0515s0182, Kaladp0515s0186,
Kaladp0515s0193, Kaladp0515s0200, Kaladp0515s0201, Kaladp0515s0202, Kaladp0515s0203, Kaladp0515s0235, Kaladp0515s0237, Kaladp0516s0004, Kaladp0520s0003, Kaladp0520s0005, Kaladp0520s0019, Kaladp0538s0009, Kaladp0538s0016, Kaladp0538s0018, Kaladp0538s0021, Kaladp0550s0015, Kaladp0550s0019, Kaladp0550s0032, Kaladp0550s0033, Kaladp0550s0045, Kaladp0550s0058, Kaladp0550s0059, Kaladp0550s0065, Kaladp0550s0066, Kaladp0554s0003,
Kaladp0561s0002, Kaladp0566s0005, Kaladp0577s0033, Kaladp0589s0002, Kaladp0589s0006, Kaladp0589s0013, Kaladp0593s0001, Kaladp0606s0019, Kaladp0607s0014, Kaladp0607s0015, Kaladp0607s0016, Kaladp0607s0025, Kaladp0607s0035, Kaladp0607s0039, Kaladp0608s0001, Kaladp0608s0002, Kaladp0610s0003, Kaladp0615s0001, Kaladp0630s0017, Kaladp0630s0060, Kaladp0634s0001, Kaladp0637s0001, Kaladp0666s0018, Kaladp0666s0033, Kaladp0666s0039,
Kaladp0671s0008, Kaladp0671s0012, Kaladp0674s0006, Kaladp0674s0029, Kaladp0674s0038, Kaladp0674s0039, Kaladp0674s0068, Kaladp0674s0086, Kaladp0674s0089, Kaladp0674s0091, Kaladp0674s0104, Kaladp0674s0118, Kaladp0674s0119, Kaladp0674s0121, Kaladp0674s0128, Kaladp0674s0133, Kaladp0674s0151, Kaladp0674s0152, Kaladp0674s0167, Kaladp0693s0005, Kaladp0734s0003, Kaladp0740s0006, Kaladp0742s0002, Kaladp0746s0006, Kaladp0747s0013,
Kaladp0747s0017, Kaladp0747s0023, Kaladp0747s0024, Kaladp0748s0017, Kaladp0748s0024, Kaladp0748s0039, Kaladp0753s0001, Kaladp0753s0003, Kaladp0769s0002, Kaladp0771s0001, Kaladp0771s0002, Kaladp0772s0001, Kaladp0772s0002, Kaladp0802s0002, Kaladp0803s0001, Kaladp0808s0004, Kaladp0808s0007, Kaladp0808s0019, Kaladp0808s0029, Kaladp0808s0058, Kaladp0809s0003, Kaladp0809s0040, Kaladp0809s0044, Kaladp0809s0068, Kaladp0809s0072,
Kaladp0809s0102, Kaladp0809s0105, Kaladp0809s0120, Kaladp0809s0122, Kaladp0809s0136, Kaladp0809s0138, Kaladp0809s0141, Kaladp0821s0003, Kaladp0824s0031, Kaladp0840s0002, Kaladp0840s0022, Kaladp0840s0032, Kaladp0843s0003, Kaladp0863s0007, Kaladp0863s0021, Kaladp0863s0022, Kaladp0863s0034, Kaladp0864s0003, Kaladp0867s0004, Kaladp0867s0033, Kaladp0868s0023, Kaladp0868s0042, Kaladp0871s0001, Kaladp0877s0001, Kaladp0877s0005,
Kaladp0878s0011, Kaladp0878s0018, Kaladp0878s0022, Kaladp0878s0023, Kaladp0878s0025, Kaladp0878s0029, Kaladp0878s0032, Kaladp0878s0047, Kaladp0912s0001, Kaladp0912s0012, Kaladp0913s0001, Kaladp0914s0003, Kaladp0921s0002, Kaladp0921s0016, Kaladp0921s0017, Kaladp0921s0018, Kaladp0926s0010, Kaladp0926s0013, Kaladp0955s0005, Kaladp0957s0001, Kaladp0958s0004, Kaladp0964s0014, Kaladp0964s0019, Kaladp0964s0022, Kaladp0964s0028,
Kaladp0964s0029, Kaladp0964s0030, Kaladp0967s0028, Kaladp0972s0001, Kaladp0972s0006, Kaladp0972s0007, Kaladp0972s0024, Kaladp0977s0012, Kaladp0978s0001, Kaladp0979s0004, Kaladp0998s0001, Kaladp0998s0002, Kaladp1000s0001, Kaladp1000s0002, Kaladp1001s0006, Kaladp1006s0006, Kaladp1006s0007, Kaladp1006s0020, Kaladp1006s0022, Kaladp1006s0024, Kaladp1013s0001, Kaladp1016s0007, Kaladp1016s0008, Kaladp1016s0012, Kaladp1016s0016,
Kaladp1038s0010, Kaladp1047s0006, Kaladp1048s0002, Kaladp1067s0001, Kaladp1071s0004, Kaladp1071s0005, Kaladp1076s0001, Kaladp1109s0009, Kaladp1119s0002, Kaladp1129s0006, Kaladp1129s0010, Kaladp1129s0016, Kaladp1129s0052, Kaladp1156s0001, Kaladp1156s0006, Kaladp1182s0002, Kaladp1182s0005, Kaladp1201s0006, Kaladp1203s0005, Kaladp1205s0001, Kaladp1205s0003, Kaladp1207s0004, Kaladp1213s0002, Kaladp1221s0012, Kaladp1222s0018,
Kaladp1222s0044, Kaladp1222s0058, Kaladp1222s0072, Kaladp1222s0080, Kaladp1241s0002, Kaladp1244s0002, Kaladp1246s0007, Kaladp1260s0012, Kaladp1262s0002, Kaladp1262s0009, Kaladp1262s0012, Kaladp1267s0001, Kaladp1303s0001, Kaladp1303s0002, Kaladp1303s0003, Kaladp1304s0003, Kaladp1304s0006, Kaladp1304s0012, Kaladp1307s0001, Kaladp1309s0004, Kaladp1310s0002, Kaladp1310s0013, Kaladp1314s0001, Kaladp1314s0016, Kaladp1314s0018,
Kaladp1314s0019, Kaladp1316s0002, Kaladp1318s0001, Kaladp1319s0005, Kaladp1319s0007, Kaladp1319s0012, Kaladp1319s0015, Kaladp1319s0035, Kaladp1322s0001, Kaladp1324s0016, Kaladp1324s0018, Kaladp1324s0019, Kaladp1324s0023
